# Protein biosynthesis > ribosome biogenesis > large ribosomal subunit (LSU) > LSU proteome > component RPL15

Organism: Citrus clementina
Source: MapMan bin assignment (PLAZA 5.0)

Genes assigned to this bin (3):
- Ciclev10002413m.g
- LOC18031833 (60S ribosomal protein L15)
- LOC18045794 (60S ribosomal protein L15)

Identifier: 17.1.2.1.16
Parent bin: Protein biosynthesis > ribosome biogenesis > large ribosomal subunit (LSU) > LSU proteome
